Tetrahydrofolate interconversion in Pseudonocardia kunmingensis

Class: One-carbon metabolism. Proteins placed by automatic annotation (unreviewed entries).

Member: glycine hydroxymethyltransferase (EC 2.1.2.1). Genes: glyA (FB558_6985, A0A543D3P1), glyA (FB558_4406, A0A543DRA5), glyA (FB558_1780, A0A543E088)
  (6R)-5,10-methylene-5,6,7,8-tetrahydrofolate + glycine + H2O = (6S)-5,6,7,8-tetrahydrofolate + L-serine [RHEA:15481]
Member: methylenetetrahydrofolate reductase (NADH) (EC 1.5.1.54); methylenetetrahydrofolate reductase [NAD(P)H] (EC 1.5.1.20). Genes: FB558_7796 (A0A543D1B3), FB558_0859 (A0A543DXQ4)
  (6S)-5-methyl-5,6,7,8-tetrahydrofolate + NAD(+) = (6R)-5,10-methylene-5,6,7,8-tetrahydrofolate + NADH + H(+) [RHEA:19821]
Member: formate--tetrahydrofolate ligase (EC 6.3.4.3). Genes: fhs (FB558_7795, A0A543D1D0)
  (6S)-5,6,7,8-tetrahydrofolate + formate + ATP = (6R)-10-formyltetrahydrofolate + ADP + phosphate [RHEA:20221]
Member: methenyltetrahydrofolate cyclohydrolase (EC 3.5.4.9); methylenetetrahydrofolate dehydrogenase (NADP(+)) (EC 1.5.1.5). Genes: folD (FB558_2093, A0A543E148)
  (6R)-5,10-methenyltetrahydrofolate + H2O = (6R)-10-formyltetrahydrofolate + H(+) [RHEA:23700]
  (6R)-5,10-methylene-5,6,7,8-tetrahydrofolate + NADP(+) = (6R)-5,10-methenyltetrahydrofolate + NADPH [RHEA:22812]
